Regulon: ORGLA01G0245200 targets
Species: Oryza glaberrima
Database: PlantRegMap
Method: promoter motif matches that lie in conserved elements or pass the FunTFBS conservation filter

Targets with a functional binding site (FunTFBS) (51):
EPlOGLG00000000825, EPlOGLG00000001924, EPlOGLG00000007724, EPlOGLG00000009853, EPlOGLG00000011843, EPlOGLG00000015163, EPlOGLG00000020968, EPlOGLG00000023203, EPlOGLG00000041028, ORGLA01G0069500, ORGLA01G0069600, ORGLA01G0184500, ORGLA01G0186300, ORGLA01G0310000, ORGLA01G0380100, ORGLA02G0011700, ORGLA02G0248600, ORGLA02G0249200, ORGLA02G0286900, ORGLA02G0287000, ORGLA02G0316000, ORGLA03G0020100, ORGLA03G0047400, ORGLA03G0056700, ORGLA03G0066900,
ORGLA03G0096500, ORGLA03G0096600, ORGLA03G0145400, ORGLA03G0358100, ORGLA04G0023400, ORGLA04G0137400, ORGLA05G0002400, ORGLA05G0092300, ORGLA05G0164900, ORGLA05G0198200, ORGLA05G0222100, ORGLA05G0239100, ORGLA05G0240700, ORGLA06G0086900, ORGLA06G0193600, ORGLA07G0132500, ORGLA07G0181500, ORGLA08G0094500, ORGLA08G0113800, ORGLA08G0184000, ORGLA08G0212700, ORGLA09G0093700, ORGLA10G0138600, ORGLA12G0079300, ORGLA12G0140800,
ORGLA12G0149600

Targets with a motif in a conserved element (283):
EPlOGLG00000000108, EPlOGLG00000000132, EPlOGLG00000000172, EPlOGLG00000001412, EPlOGLG00000001709, EPlOGLG00000002057, EPlOGLG00000002500, EPlOGLG00000002944, EPlOGLG00000002961, EPlOGLG00000003090, EPlOGLG00000004440, EPlOGLG00000004510, EPlOGLG00000005246, EPlOGLG00000005356, EPlOGLG00000007080, EPlOGLG00000007485, EPlOGLG00000007970, EPlOGLG00000008875, EPlOGLG00000009216, EPlOGLG00000009319, EPlOGLG00000010064, EPlOGLG00000010368, EPlOGLG00000010471, EPlOGLG00000010576, EPlOGLG00000010680,
EPlOGLG00000010898, EPlOGLG00000010962, EPlOGLG00000011568, EPlOGLG00000011623, EPlOGLG00000011746, EPlOGLG00000012002, EPlOGLG00000012348, EPlOGLG00000012889, EPlOGLG00000013635, EPlOGLG00000013857, EPlOGLG00000013963, EPlOGLG00000014206, EPlOGLG00000014287, EPlOGLG00000014416, EPlOGLG00000016165, EPlOGLG00000016441, EPlOGLG00000016902, EPlOGLG00000017032, EPlOGLG00000017161, EPlOGLG00000017421, EPlOGLG00000018851, EPlOGLG00000019223, EPlOGLG00000019352, EPlOGLG00000020140, EPlOGLG00000020148,
EPlOGLG00000020347, EPlOGLG00000020655, EPlOGLG00000020661, EPlOGLG00000021105, EPlOGLG00000021116, EPlOGLG00000021166, EPlOGLG00000021168, EPlOGLG00000021307, EPlOGLG00000021755, EPlOGLG00000021942, EPlOGLG00000022303, EPlOGLG00000022315, EPlOGLG00000022316, EPlOGLG00000022317, EPlOGLG00000022319, EPlOGLG00000022322, EPlOGLG00000022323, EPlOGLG00000022324, EPlOGLG00000022325, EPlOGLG00000022328, EPlOGLG00000022332, EPlOGLG00000022335, EPlOGLG00000022337, EPlOGLG00000022338, EPlOGLG00000022343,
EPlOGLG00000022344, EPlOGLG00000022345, EPlOGLG00000022346, EPlOGLG00000022347, EPlOGLG00000022747, EPlOGLG00000023406, EPlOGLG00000023699, EPlOGLG00000023716, EPlOGLG00000023907, EPlOGLG00000024358, EPlOGLG00000024584, EPlOGLG00000025451, EPlOGLG00000025650, EPlOGLG00000025651, EPlOGLG00000026411, EPlOGLG00000027120, EPlOGLG00000027659, EPlOGLG00000027734, EPlOGLG00000028331, EPlOGLG00000028492, EPlOGLG00000028749, EPlOGLG00000029512, EPlOGLG00000029580, EPlOGLG00000029816, EPlOGLG00000030353,
EPlOGLG00000030763, EPlOGLG00000030780, EPlOGLG00000031171, EPlOGLG00000031399, EPlOGLG00000032713, EPlOGLG00000033458, EPlOGLG00000034245, EPlOGLG00000034606, EPlOGLG00000034899, EPlOGLG00000035225, EPlOGLG00000035522, EPlOGLG00000035566, EPlOGLG00000035612, EPlOGLG00000035655, EPlOGLG00000036283, EPlOGLG00000036960, EPlOGLG00000037467, EPlOGLG00000037951, EPlOGLG00000038283, EPlOGLG00000038406, EPlOGLG00000039166, EPlOGLG00000039222, EPlOGLG00000039602, EPlOGLG00000040089, EPlOGLG00000041087,
ORGLA01G0012200, ORGLA01G0056200, ORGLA01G0075300, ORGLA01G0081400, ORGLA01G0088000, ORGLA01G0115900, ORGLA01G0147400, ORGLA01G0152300, ORGLA01G0183900, ORGLA01G0210400, ORGLA01G0224600, ORGLA01G0255500, ORGLA01G0255900, ORGLA01G0281700, ORGLA01G0290600, ORGLA01G0296900, ORGLA01G0297300, ORGLA01G0330600, ORGLA01G0343500, ORGLA01G0345200, ORGLA01G0349500, ORGLA01G0350300, ORGLA01G0350400, ORGLA01G0371400, ORGLA02G0004400,
ORGLA02G0012000, ORGLA02G0015900, ORGLA02G0018800, ORGLA02G0025900, ORGLA02G0037100, ORGLA02G0048600, ORGLA02G0067200, ORGLA02G0080700, ORGLA02G0082700, ORGLA02G0084600, ORGLA02G0241300, ORGLA02G0255900, ORGLA02G0259500, ORGLA02G0287900, ORGLA02G0289200, ORGLA02G0311400, ORGLA02G0311500, ORGLA02G0317500, ORGLA02G0322500, ORGLA02G0324200, ORGLA03G0002300, ORGLA03G0012600, ORGLA03G0030400, ORGLA03G0044000, ORGLA03G0076100,
ORGLA03G0108700, ORGLA03G0119700, ORGLA03G0126900, ORGLA03G0136500, ORGLA03G0136600, ORGLA03G0147700, ORGLA03G0152500, ORGLA03G0158200, ORGLA03G0183700, ORGLA03G0187000, ORGLA03G0265900, ORGLA03G0291200, ORGLA03G0292000, ORGLA03G0300600, ORGLA03G0307900, ORGLA03G0310800, ORGLA03G0313000, ORGLA03G0327400, ORGLA03G0346000, ORGLA03G0396800, ORGLA03G0408400, ORGLA03G0408600, ORGLA04G0072400, ORGLA04G0101100, ORGLA04G0114500,
ORGLA04G0141600, ORGLA04G0145700, ORGLA04G0154300, ORGLA04G0190900, ORGLA04G0195800, ORGLA04G0204300, ORGLA04G0266900, ORGLA05G0008600, ORGLA05G0016000, ORGLA05G0051900, ORGLA05G0058000, ORGLA05G0064800, ORGLA05G0113600, ORGLA05G0126900, ORGLA05G0140500, ORGLA05G0159000, ORGLA05G0178100, ORGLA05G0180700, ORGLA05G0183600, ORGLA05G0186100, ORGLA05G0206400, ORGLA05G0207300, ORGLA05G0210600, ORGLA05G0239500, ORGLA06G0012100,
ORGLA06G0019400, ORGLA06G0024500, ORGLA06G0077600, ORGLA06G0095300, ORGLA06G0111400, ORGLA06G0136400, ORGLA06G0163900, ORGLA06G0165600, ORGLA06G0209200, ORGLA06G0209300, ORGLA06G0216200, ORGLA06G0223800, ORGLA06G0246500, ORGLA06G0300900, ORGLA07G0031900, ORGLA07G0039000, ORGLA07G0045900, ORGLA07G0046000, ORGLA07G0179700, ORGLA07G0218700, ORGLA07G0267100, ORGLA08G0022800, ORGLA08G0076300, ORGLA08G0109300, ORGLA08G0111800,
ORGLA08G0116500, ORGLA08G0129300, ORGLA08G0162100, ORGLA08G0171400, ORGLA08G0229600, ORGLA09G0006100, ORGLA09G0037300, ORGLA09G0074400, ORGLA09G0132900, ORGLA09G0139500, ORGLA09G0144100, ORGLA10G0068600, ORGLA10G0086200, ORGLA10G0088100, ORGLA10G0110100, ORGLA10G0123400, ORGLA10G0141800, ORGLA10G0148400, ORGLA10G0150200, ORGLA11G0000300, ORGLA11G0157700, ORGLA11G0168000, ORGLA11G0174900, ORGLA12G0037900, ORGLA12G0040700,
ORGLA12G0066300, ORGLA12G0085500, ORGLA12G0120200, ORGLA12G0120500, ORGLA12G0129600, ORGLA12G0149800, ORGLA12G0156400, ORGLA12G0172600
